# External stimuli response > pathogen > effector-triggered immunity (ETI) network > TNL-mediated effector-triggered immunity > regulatory protein (NRG)

Organism: Lonicera japonica
Source: MapMan bin assignment (PLAZA 5.0)

Genes assigned to this bin (9):
Lj7C47T3, Lj7C46T7, Lj7C53G2, Lj7A46T15, Lj7A47T39, Lj7A52G17, Lj7A51G15, Lj7C48G3, Lj4A138G42

Identifier: 26.9.2.1.3
Parent bin: External stimuli response > pathogen > effector-triggered immunity (ETI) network > TNL-mediated effector-triggered immunity
